NAD biosynthesis in Ammonifex degensii KC4

Genome GCF_000024605.1 (Clostridia); 6 of 9 orthologous groups present.

- NadB, Aspartate oxidase (COG0029; EC 1.4.3.16): ADEG_RS09455 (WP_015739831.1, 529 aa)
- NadA, Quinolinate synthase (COG0379; EC 2.5.1.72): ADEG_RS02150 (WP_015738455.1, 324 aa), ADEG_RS09460 (WP_015739832.1, 307 aa)
- NadC, Nicotinate-nucleotide pyrophosphorylase (COG0157; EC 2.4.2.19): ADEG_RS09450 (WP_015739830.1, 276 aa)
- NadD, Nicotinate mononucleotide adenylyltransferase (COG1057; EC 2.7.7.18): ADEG_RS00945 (WP_015738240.1, 190 aa)
- NadE, NAD+ synthase (COG0171; EC 6.3.1.5): ADEG_RS08250 (WP_015739606.1, 243 aa)
- PncC, Nicotinamide mononucleotide deamidase (COG1546; EC 3.5.1.42): ADEG_RS03170 (WP_015738652.1, 415 aa)
Not found in this genome: PncB (COG1488), NadR (COG1056), NadR3 (COG3172)
